Pathway: Terpenoid backbone biosynthesis - Ignisphaera aggregans
KEGG pathway iag00900
Organism: Ignisphaera aggregans (Prokaryotes > Archaea > Thermoproteota > Ignisphaera)
Derived from the reference map by orthology, which does not show that the pathway is active here.
Class: Metabolism > Metabolism of terpenoids and polyketides

[C5 isoprenoid biosynthesis, mevalonate pathway, archaea (module M00849, complete in this genome)]
Step 1: Acetyl-CoA <=> Acetoacetyl-CoA. 2 Acetyl-CoA <=> CoA + Acetoacetyl-CoA (R00238, EC 2.3.1.9). Catalysed by acetyl-CoA C-acetyltransferase: Igag_0448.
Step 2: Acetoacetyl-CoA + Acetyl-CoA => (S)-3-Hydroxy-3-methylglutaryl-CoA. (S)-3-Hydroxy-3-methylglutaryl-CoA + CoA <=> Acetyl-CoA + H2O + Acetoacetyl-CoA (R01978, EC 2.3.3.10). Catalysed by hydroxymethylglutaryl-CoA synthase: Igag_0466.
Step 3: (S)-3-Hydroxy-3-methylglutaryl-CoA <=> (R)-Mevalonate. (R)-Mevalonate + CoA + 2 NAD+ <=> (S)-3-Hydroxy-3-methylglutaryl-CoA + 2 NADH + 2 H+ (R02081, EC 1.1.1.88). Catalysed by hydroxymethylglutaryl-CoA reductase: Igag_1535.
Step 4: (R)-Mevalonate => (R)-5-Phosphomevalonate. ATP + (R)-Mevalonate <=> ADP + (R)-5-Phosphomevalonate (R02245, EC 2.7.1.36). Catalysed by mevalonate kinase: Igag_1464.
Step 5: (R)-5-Phosphomevalonate => trans-Anhydromevalonate 5-phosphate. (R)-5-Phosphomevalonate <=> trans-Anhydromevalonate 5-phosphate + H2O (R12894, EC 4.2.1.182). Catalysed by phosphomecalonate degydratase small subunit: Igag_1937; phosphomecalonate degydratase large subunit: Igag_1938.
Step 6: trans-Anhydromevalonate 5-phosphate => Isopentenyl phosphate. trans-Anhydromevalonate 5-phosphate <=> Isopentenyl phosphate + CO2 (R12895, EC 4.1.1.126). Catalysed by flavin prenyltransferase: Igag_1374; anhydromevalonate phosphate decarboxylase: Igag_1939.
Step 7: From the product of step 3: (R)-Mevalonate => (R)-Mevalonate 3-phosphate. Reaction R10779. No gene is listed for this step.
Step 8: (R)-Mevalonate 3-phosphate => (R)-Mevalonate 3,5-bisphosphate. Reaction R10780. No gene is listed for this step.
Step 9: (R)-Mevalonate 3,5-bisphosphate => Isopentenyl phosphate. Reaction R10781. No gene is listed for this step.
Step 10: Isopentenyl phosphate => Isopentenyl diphosphate. ATP + Isopentenyl phosphate <=> ADP + Isopentenyl diphosphate (R10093, EC 2.7.4.26). Catalysed by isopentenyl phosphate kinase: Igag_0200.
Step 11: Isopentenyl diphosphate <=> Dimethylallyl diphosphate (R01123, EC 5.3.3.2). Catalysed by isopentenyl-diphosphate Delta-isomerase: Igag_0201.

[C10-C20 isoprenoid biosynthesis, bacteria (module M00364, complete in this genome)]
Step 1: Dimethylallyl diphosphate + Isopentenyl diphosphate => Geranyl diphosphate. Dimethylallyl diphosphate + Isopentenyl diphosphate <=> Diphosphate + Geranyl diphosphate (R01658, EC 2.5.1.1). Catalysed by geranylgeranyl diphosphate synthase, type I: Igag_0202.
Step 2: Geranyl diphosphate + Isopentenyl diphosphate => trans,trans-Farnesyl diphosphate. Geranyl diphosphate + Isopentenyl diphosphate <=> Diphosphate + trans,trans-Farnesyl diphosphate (R02003, EC 2.5.1.10). Catalysed by geranylgeranyl diphosphate synthase, type I: Igag_0202.
Step 3: trans,trans-Farnesyl diphosphate + Isopentenyl diphosphate => Geranylgeranyl diphosphate. trans,trans-Farnesyl diphosphate + Isopentenyl diphosphate <=> Diphosphate + Geranylgeranyl diphosphate (R02061, EC 2.5.1.29). Catalysed by geranylgeranyl diphosphate synthase, type I: Igag_0202.

[Further reactions]
* Geranylgeranyl diphosphate => tritrans,heptacis-Undecaprenyl diphosphate. Geranylgeranyl diphosphate + 7 Isopentenyl diphosphate <=> 7 Diphosphate + tritrans,heptacis-Undecaprenyl diphosphate (R09730, EC 2.5.1.89). Catalysed by tritrans,polycis-undecaprenyl-diphosphate synthase [geranylgeranyl-diphosphate specific]: Igag_0013.

[Modules complete in this genome]
* C10-C20 isoprenoid biosynthesis, bacteria (M00364)
* C10-C20 isoprenoid biosynthesis, archaea (M00365)
* C5 isoprenoid biosynthesis, mevalonate pathway, archaea (M00849)
